Organism: Helicobacter hepaticus ATCC 51449. Proteins placed by automatic annotation (unreviewed entries).

Member. Genes: hypF (HH_0326, Q7VJB7)
  C-terminal L-cysteinyl-[HypE protein] + carbamoyl phosphate + ATP + H2O = C-terminal S-carboxamide-L-cysteinyl-[HypE protein] + AMP + phosphate + diphosphate + H(+) [RHEA:55636]

Pathway: [NiFe] hydrogenase maturation (protein modification) in Helicobacter hepaticus ATCC 51449.
